One subsystem of Vibrio-natriegens-ATCC_14048-M9 (27410/27410-group-assigment-12), a genome-scale metabolic model of Vibrio natriegens NBRC 15636 = ATCC 14048 = DSM 759: 3 reactions and 1 gene.
The model file names no subsystems; reactions are grouped by the subsystem or pathway that their identifiers have in BiGG, VMH, KEGG or MetaCyc, so a group may be only a fragment of its pathway.

1. Benzyl alcohol dehydrogenase, EC 1.1.1.90
   Nicotinamide adenine dinucleotide + Benzyl alcohol <-> H+ + Nicotinamide adenine dinucleotide - reduced + Benzaldehyde  (cytosol)
   Genes: WP_020334104.1

2. Benzaldehyde dehydrogenase, EC 1.2.1.29
   H2O + Nicotinamide adenine dinucleotide + Benzaldehyde -> 2 H+ + Nicotinamide adenine dinucleotide - reduced + Benzoate  (cytosol)

3. P-cresol methylhydroxylase (membrane bound, enzyme)
   H2O + P-Cresol + 2 Periplasmic cytochromes c type oxidized -> 2 H+ + 4-Hydroxy-benzyl alcohol + 2 Periplasmic cytochromes c type - reduced  (periplasm)

Subsystem: Aromatic Compound degradation